UMP biosynthesis via salvage pathway in Acholeplasma brassicae

Class: Pyrimidine metabolism. Proteins placed by automatic annotation (unreviewed entries).

Sub-pathway: UMP from uracil
Step 1 of 1: uracil phosphoribosyltransferase (EC 2.4.2.9). Genes: upp (BN85303290, U4KMK0)
  UMP + diphosphate = 5-phospho-alpha-D-ribose 1-diphosphate + uracil [RHEA:13017]

Sub-pathway: UMP from uridine
Step 1 of 1: uridine/cytidine kinase (EC 2.7.1.48). Genes: udk (BN85313160, U4KPF8)
  cytidine + ATP = CMP + ADP + H(+) [RHEA:24674]
  uridine + ATP = UMP + ADP + H(+) [RHEA:16825]
